Cell wall biosynthesis in Bacteroides uniformis ERR2230141
Subsystem of AGORA2 Bacteroides uniformis ERR2230141, a genome-scale metabolic model of Bacteroides uniformis ERR2230141, version 2.01. It holds 41 reactions and 24 genes.

1. CDP-glycerol polyglycerophosphate glycerophosphotransferase
   N-Acetyl-beta-D-mannosaminyl-1,4-N-acetyl-D- glucosaminyldiphosphoundecaprenol + 45 CDPglycerol ⇌ 45 CMP + 45 H+ + Prenol-45n teichoic acid  (cytosol)
   Genes: ERR2230141.contigs.RAST.CDS.2786 and unknown gene

2. D-alanine-polyphosphoribitol ligase
   45 D-alanine + 45 ATP + Prenol-45n teichoic acid → 45 AMP + 45 H2O + 45 Diphosphate + Prenol-45n teichoic acid-alanine substituted  (cytosol)
   Genes: ERR2230141.contigs.RAST.CDS.3388 and unknown genes

3. Polyglycerol-phosphate alpha-glucosyltransferase
   Prenol-45n teichoic acid + 45 UDPglucose ⇌ 45 H+ + Prenol-45n teichoic acid-glucose substituted + 45 UDP  (cytosol)
   Genes: ERR2230141.contigs.RAST.CDS.1806

4. glutamine synthetase (uaaAgld), EC 6.3.1.2
   ATP + Ammonium + Undecaprenyl-diphospho-N-acetylmuramoyl-(N-acetylglucosamine)-L-alanyl-D-glutamyl-L-lysyl-D-alanyl-D-alanine → ADP + H+ + phosphate + Undecaprenyl-diphospho-N-acetylmuramoyl-(N-acetylglucosamine)-L-alanyl-D-glutaminyl-L-lysyl-D-alanyl-D-alanine  (cytosol)
   Genes: ERR2230141.contigs.RAST.CDS.1694

5. phosphoglucosamine mutase, EC 5.4.2.10
   D-Glucosamine 1-phosphate ⇌ D-Glucosamine 6-phosphate  (cytosol)
   Genes: ERR2230141.contigs.RAST.CDS.1290

6. DTDP-4-Dehydrorhamnose 3, 5-Epimerase, EC 5.1.3.13
   dTDP-4-dehydro-6-deoxy-alpha-D-glucose(2-) → dTDP-4-dehydro-6-deoxy-L-mannose(2-)  (cytosol)
   Genes: ERR2230141.contigs.RAST.CDS.2229

7. Myristoyl-lipoteichoic acid synthesis n=24 linked glucose substituted
   Myristoyllipoteichoic acid (n=24), linked, unsubstituted + 24 UDPglucose ⇌ 24 H+ + Myristoyllipoteichoic acid (n=24), linked, glucose substituted + 24 UDP  (cytosol)
   Genes: ERR2230141.contigs.RAST.CDS.1806

8. Palmitoyl-lipoteichoic acid synthesis n=24 linked glucose substituted
   Palmitoyllipoteichoic acid (n=24), linked, unsubstituted + 24 UDPglucose ⇌ 24 H+ + Palmitoyllipoteichoic acid (n=24), linked, glucose substituted + 24 UDP  (cytosol)
   Genes: ERR2230141.contigs.RAST.CDS.1806

9. Stearoyl-lipoteichoic acsd synthesis n=24 linked glucose substituted
   Stearoyllipoteichoic acid (n=24), linked, unsubstituted + 24 UDPglucose ⇌ 24 H+ + Stearoyllipoteichoic acid (n=24), linked, glucose substituted + 24 UDP  (cytosol)
   Genes: ERR2230141.contigs.RAST.CDS.1806

10. Anteisopentadecanoyl-lipoteichoic acid synthesis n=24 linked glucose substituted
   Anteisopentadecanoyllipoteichoic acid (n=24), linked, unsubstituted + 24 UDPglucose ⇌ Anteisopentadecanoyllipoteichoic acid (n=24), linked, glucose substituted + 24 H+ + 24 UDP  (cytosol)
   Genes: ERR2230141.contigs.RAST.CDS.1806

11. Anteisoheptadecanoyl-lipoteichoic acid synthesis n=24 linked glucose substituted
   Anteisoheptadecanoyllipoteichoic acid (n=24), linked, unsubstituted + 24 UDPglucose ⇌ Anteisoheptadecanoyllipoteichoic acid (n=24), linked, glucose substituted + 24 H+ + 24 UDP  (cytosol)
   Genes: ERR2230141.contigs.RAST.CDS.1806

12. Isotetradecanoyl-lipoteichoic acid synthesis n=24 linked glucose substituted
   Isotetradecanoyllipoteichoic acid (n=24), linked, unsubstituted + 24 UDPglucose ⇌ 24 H+ + Isotetradecanoyllipoteichoic acid (n=24), linked, glucose substituted + 24 UDP  (cytosol)
   Genes: ERR2230141.contigs.RAST.CDS.1806

13. Isopentadecanoyl-lipoteichoic acid synthesis n=24 linked glucose substituted
   Isopentadecanoyllipoteichoic acid (n=24), linked, unsubstituted + 24 UDPglucose ⇌ 24 H+ + Isopentadecanoyllipoteichoic acid (n=24), linked, glucose substituted + 24 UDP  (cytosol)
   Genes: ERR2230141.contigs.RAST.CDS.1806

14. Isohexadecanoyl-lipoteichoic acid synthesis n=24 linked glucose substituted
   Isohexadecanoyllipoteichoic acid (n=24), linked, unsubstituted + 24 UDPglucose ⇌ 24 H+ + Isohexadecanoyllipoteichoic acid (n=24), linked, glucose substituted + 24 UDP  (cytosol)
   Genes: ERR2230141.contigs.RAST.CDS.1806

15. Isoheptadecanoyl-lipoteichoic acid synthesis n=24 linked glucose substituted
   Isoheptadecanoyllipoteichoic acid (n=24), linked, unsubstituted + 24 UDPglucose ⇌ 24 H+ + Isoheptadecanoyllipoteichoic acid (n=24), linked, glucose substituted + 24 UDP  (cytosol)
   Genes: ERR2230141.contigs.RAST.CDS.1806

16. myristoyl-lipoteichoic acid synthesis (n=24), linked, N-acetylglucosamine substituted, EC 2.7.8.-
   Myristoyllipoteichoic acid (n=24), linked, unsubstituted + 24 UDP-N-acetyl-alpha-D-glucosamine(2-) ⇌ 24 H+ + Myristoyllipoteichoic acid (n=24), linked, N-acetyl-D-glucosamine + 24 UDP  (cytosol)
   Genes: ERR2230141.contigs.RAST.CDS.2107 or ERR2230141.contigs.RAST.CDS.1002 or ERR2230141.contigs.RAST.CDS.1146 or ERR2230141.contigs.RAST.CDS.2378 or ERR2230141.contigs.RAST.CDS.907 or ERR2230141.contigs.RAST.CDS.583

17. palmitoyl-lipoteichoic acid synthesis (n=24), linked, N-acetylglucosamine substituted, EC 2.7.8.-
   Palmitoyllipoteichoic acid (n=24), linked, unsubstituted + 24 UDP-N-acetyl-alpha-D-glucosamine(2-) ⇌ 24 H+ + Palmitoyllipoteichoic acid (n=24), linked, N-acetyl-D-glucosamine + 24 UDP  (cytosol)
   Genes: ERR2230141.contigs.RAST.CDS.2107 or ERR2230141.contigs.RAST.CDS.1146 or ERR2230141.contigs.RAST.CDS.1002 or ERR2230141.contigs.RAST.CDS.583 or ERR2230141.contigs.RAST.CDS.907 or ERR2230141.contigs.RAST.CDS.2378

18. stearoyl-lipoteichoic acid synthesis (n=24), linked, N-acetylglucosamine substituted, EC 2.7.8.-
   Stearoyllipoteichoic acid (n=24), linked, unsubstituted + 24 UDP-N-acetyl-alpha-D-glucosamine(2-) ⇌ 24 H+ + Stearoyllipoteichoic acid (n=24), linked, N-acetyl-D-glucosamine + 24 UDP  (cytosol)
   Genes: ERR2230141.contigs.RAST.CDS.583 or ERR2230141.contigs.RAST.CDS.907 or ERR2230141.contigs.RAST.CDS.2378 or ERR2230141.contigs.RAST.CDS.1002 or ERR2230141.contigs.RAST.CDS.2107 or ERR2230141.contigs.RAST.CDS.1146

19. anteisopentadecanoyl-lipoteichoic acid synthesis (n=24), linked, N-acetylglucosamine substituted, EC 2.7.8.-
   Anteisopentadecanoyllipoteichoic acid (n=24), linked, unsubstituted + 24 UDP-N-acetyl-alpha-D-glucosamine(2-) ⇌ Anteisopentadecanoyllipoteichoic acid (n=24), linked, N-acetyl-D-glucosamine + 24 H+ + 24 UDP  (cytosol)
   Genes: ERR2230141.contigs.RAST.CDS.2378 or ERR2230141.contigs.RAST.CDS.907 or ERR2230141.contigs.RAST.CDS.583 or ERR2230141.contigs.RAST.CDS.2107 or ERR2230141.contigs.RAST.CDS.1146 or ERR2230141.contigs.RAST.CDS.1002

20. anteisoheptadecanoyl-lipoteichoic acid synthesis (n=24), linked, N-acetylglucosamine substituted, EC 2.7.8.-
   Anteisoheptadecanoyllipoteichoic acid (n=24), linked, unsubstituted + 24 UDP-N-acetyl-alpha-D-glucosamine(2-) ⇌ Anteisoheptadecanoyllipoteichoic acid (n=24), linked, N-acetyl-D-glucosamine + 24 H+ + 24 UDP  (cytosol)
   Genes: ERR2230141.contigs.RAST.CDS.583 or ERR2230141.contigs.RAST.CDS.907 or ERR2230141.contigs.RAST.CDS.2378 or ERR2230141.contigs.RAST.CDS.1002 or ERR2230141.contigs.RAST.CDS.2107 or ERR2230141.contigs.RAST.CDS.1146

21. isotetradecanoyl-lipoteichoic acid synthesis (n=24), linked, N-acetylglucosamine substituted, EC 2.7.8.-
   Isotetradecanoyllipoteichoic acid (n=24), linked, unsubstituted + 24 UDP-N-acetyl-alpha-D-glucosamine(2-) ⇌ 24 H+ + Isotetradecanoyllipoteichoic acid (n=24), linked, N-acetyl-D-glucosamine + 24 UDP  (cytosol)
   Genes: ERR2230141.contigs.RAST.CDS.583 or ERR2230141.contigs.RAST.CDS.907 or ERR2230141.contigs.RAST.CDS.2378 or ERR2230141.contigs.RAST.CDS.2107 or ERR2230141.contigs.RAST.CDS.1002 or ERR2230141.contigs.RAST.CDS.1146

22. isopentadecanoyl-lipoteichoic acid synthesis (n=24), linked, N-acetylglucosamine substituted, EC 2.7.8.-
   Isopentadecanoyllipoteichoic acid (n=24), linked, unsubstituted + 24 UDP-N-acetyl-alpha-D-glucosamine(2-) ⇌ 24 H+ + Isopentadecanoyllipoteichoic acid (n=24), linked, N-acetyl-D-glucosamine + 24 UDP  (cytosol)
   Genes: ERR2230141.contigs.RAST.CDS.1146 or ERR2230141.contigs.RAST.CDS.2107 or ERR2230141.contigs.RAST.CDS.1002 or ERR2230141.contigs.RAST.CDS.2378 or ERR2230141.contigs.RAST.CDS.907 or ERR2230141.contigs.RAST.CDS.583

23. isohexadecanoyl-lipoteichoic acid synthesis (n=24), linked, N-acetylglucosamine substituted, EC 2.7.8.-
   Isohexadecanoyllipoteichoic acid (n=24), linked, unsubstituted + 24 UDP-N-acetyl-alpha-D-glucosamine(2-) ⇌ 24 H+ + Isohexadecanoyllipoteichoic acid (n=24), linked, N-acetyl-D-glucosamine + 24 UDP  (cytosol)
   Genes: ERR2230141.contigs.RAST.CDS.2107 or ERR2230141.contigs.RAST.CDS.1002 or ERR2230141.contigs.RAST.CDS.1146 or ERR2230141.contigs.RAST.CDS.583 or ERR2230141.contigs.RAST.CDS.907 or ERR2230141.contigs.RAST.CDS.2378

24. isoheptadecanoyl-lipoteichoic acid synthesis (n=24), linked, N-acetylglucosamine substituted, EC 2.7.8.-
   Isoheptadecanoyllipoteichoic acid (n=24), linked, unsubstituted + 24 UDP-N-acetyl-alpha-D-glucosamine(2-) ⇌ 24 H+ + Isoheptadecanoyllipoteichoic acid (n=24), linked, N-acetyl-D-glucosamine + 24 UDP  (cytosol)
   Genes: ERR2230141.contigs.RAST.CDS.2378 or ERR2230141.contigs.RAST.CDS.907 or ERR2230141.contigs.RAST.CDS.583 or ERR2230141.contigs.RAST.CDS.1146 or ERR2230141.contigs.RAST.CDS.2107 or ERR2230141.contigs.RAST.CDS.1002

25. teichuronic acid n=45 unlinked GalNAc-GlcA repeated
   45 UDP-N-acetyl-D-galactosamine(2-) + 45 UDP-D-glucuronate ⇌ 45 H+ + teichuronic acid (GlcA + GalNac, 45 repeating unit) + 45 UDP + 45 UMP  (cytosol)
   Genes: unknown genes and ERR2230141.contigs.RAST.CDS.526 and unknown gene and ERR2230141.contigs.RAST.CDS.2783

26. UDP-N-acetylenolpyruvoylglucosamine reductase, EC 1.1.1.158
   H+ + NADPH + UDP-N-acetyl-3-O-(1-carboxyvinyl)-D-glucosamine → NADP+ + UDP-N-acetylmuramate  (cytosol)
   Genes: ERR2230141.contigs.RAST.CDS.1776

27. UDP-N-acetylmuramoyl-L-alanine synthetase, EC 6.3.2.8
   L-alanine + ATP + UDP-N-acetylmuramate → ADP + H+ + phosphate + UDP-N-acetylmuramoyl-L-alanine  (cytosol)
   Genes: ERR2230141.contigs.RAST.CDS.3524

28. UDP-N-acetylmuramoyl-L-alanyl-D-glutamate synthetase, EC 6.3.2.9
   ATP + D-Glutamate + UDP-N-acetylmuramoyl-L-alanine → ADP + H+ + phosphate + UDP-N-acetylmuramoyl-L-alanyl-D-glutamate  (cytosol)
   Genes: ERR2230141.contigs.RAST.CDS.3527

29. UDP-N-acetylmuramoyl-L-alanyl-D-glutamyl-meso-2,6-diaminopimelate synthetase, EC 6.3.2.13
   meso-2,6-Diaminoheptanedioate + ATP + UDP-N-acetylmuramoyl-L-alanyl-D-glutamate → ADP + H+ + phosphate + UDP-N-acetylmuramoyl-L-alanyl-D-gamma-glutamyl-meso-2,6-diaminopimelate  (cytosol)
   Genes: ERR2230141.contigs.RAST.CDS.3529

30. UDP-N-acetylmuramoyl-L-alanyl-D-glutamyl-meso-2,6-diaminopimeloyl-D-alanyl-D-alanine synthetase, EC 6.3.2.15
   D-Alanyl-D-alanine + ATP + UDP-N-acetylmuramoyl-L-alanyl-D-gamma-glutamyl-meso-2,6-diaminopimelate → ADP + H+ + phosphate + UDP-N-acetylmuramoyl-L-alanyl-D-glutamyl-meso-2,6-diaminopimeloyl-D-alanyl-D-alanine  (cytosol)

31. phospho-N-acetylmuramoyl-pentapeptide-transferase (meso-2,6-diaminopimelate), EC 2.7.8.13
   Undecaprenyl phosphate + UDP-N-acetylmuramoyl-L-alanyl-D-glutamyl-meso-2,6-diaminopimeloyl-D-alanyl-D-alanine → Undecaprenyl-diphospho-N-acetylmuramoyl-L-alanyl-D-glutamyl-meso-2,6-diaminopimeloyl-D-alanyl-D-alanine + UMP  (cytosol)
   Genes: ERR2230141.contigs.RAST.CDS.3528

32. UDP-N-acetylglucosamine-N-acetylmuramyl-(pentapeptide)pyrophosphoryl-undecaprenol N-acetylglucosamine transferase, EC 2.4.1.227
   UDP-N-acetyl-alpha-D-glucosamine(2-) + Undecaprenyl-diphospho-N-acetylmuramoyl-L-alanyl-D-glutamyl-meso-2,6-diaminopimeloyl-D-alanyl-D-alanine → H+ + Undecaprenyl-diphospho-N-acetylmuramoyl-(N-acetylglucosamine)-L-ala-D-glu-meso-2,6-diaminopimeloyl-D-ala-D-ala + UDP  (cytosol)
   Genes: ERR2230141.contigs.RAST.CDS.3525

33. glutamine synthetase (uaagmda), EC 6.3.1.2
   ATP + Ammonium + Undecaprenyl-diphospho-N-acetylmuramoyl-(N-acetylglucosamine)-L-ala-D-glu-meso-2,6-diaminopimeloyl-D-ala-D-ala → ADP + H+ + phosphate + Undecaprenyl-diphospho-N-acetylmuramoyl-(N-acetylglucosamine)-L-alanyl-D-glutaminyl-meso-2,6-diaminopimeloyl-D-alanyl-D-alanine  (cytosol)
   Genes: ERR2230141.contigs.RAST.CDS.1694

34. Peptidoglycan subunit synthesis
   Peptidoglycan polymer (n-1 subunits) + H+ + Undecaprenyl-diphospho-N-acetylmuramoyl-(N-acetylglucosamine)-L-ala-D-glu-meso-2,6-diaminopimeloyl-D-ala-D-ala → Peptidoglycan polymer (n subunits) + CO2 + Undecaprenyl diphosphate  (cytosol)

35. undecaprenyl-diphosphatase, EC 3.6.1.27
   H2O + Undecaprenyl diphosphate → H+ + phosphate + Undecaprenyl phosphate  (cytosol)
   Genes: ERR2230141.contigs.RAST.CDS.634

36. UDP-N-acetylglucosamine:undecaprenylphosphate N-acetylglucosamine -1-phosphate transferase, EC 2.7.8.33
   UDP-N-acetyl-alpha-D-glucosamine(2-) + Undecaprenyl phosphate → UMP + Undecaprenyl diphospho N-acetyl-glucosamine  (cytosol)
   Genes: ERR2230141.contigs.RAST.CDS.2378 or ERR2230141.contigs.RAST.CDS.907 or ERR2230141.contigs.RAST.CDS.583 or ERR2230141.contigs.RAST.CDS.2107 or ERR2230141.contigs.RAST.CDS.1146 or ERR2230141.contigs.RAST.CDS.1002

37. phospho-N-acetylmuramoyl-pentapeptide-transferase (gamma-glutamate), EC 2.7.8.13
   UDP-N-acetylmuramoyl-L-alanyl-gamma-D-glutamyl-L-lysyl-D-alanyl-D-alanine + Undecaprenyl phosphate → Undecaprenyl-diphospho-N-acetylmuramoyl-L-alanyl-gamma-D-glutamyl-L-lysyl-D-alanyl-D-alanine + UMP  (cytosol)
   Genes: ERR2230141.contigs.RAST.CDS.3528

38. UDP-N-acetylglucosamine-N-acetylmuramyl-(pentapeptide)pyrophosphoryl-undecaprenol N-acetylglucosamine transferase, EC 2.4.1.227
   Undecaprenyl-diphospho-N-acetylmuramoyl-L-alanyl-gamma-D-glutamyl-L-lysyl-D-alanyl-D-alanine + UDP-N-acetyl-alpha-D-glucosamine(2-) → H+ + Undecaprenyl-diphospho-N-acetylmuramoyl-(N-acetylglucosamine)-L-alanyl-gamma-D-glutamyl-L-lysyl-D-alanyl-D-alanine + UDP  (cytosol)
   Genes: ERR2230141.contigs.RAST.CDS.3525

39. glutamine synthetase (uaaGgla), EC 6.3.1.2
   ATP + Ammonium + Undecaprenyl-diphospho-N-acetylmuramoyl-(N-acetylglucosamine)-L-alanyl-gamma-D-glutamyl-L-lysyl-D-alanyl-D-alanine → ADP + H+ + phosphate + Undecaprenyl-diphospho-N-acetylmuramoyl-(N-acetylglucosamine)-L-alanyl-D-isoglutaminyl-L-lysyl-D-alanyl-D-alanine  (cytosol)
   Genes: ERR2230141.contigs.RAST.CDS.1694

40. Undecaprenyl diphosphate synthase, EC 2.5.1.31
   Farnesyl diphosphate + 8 Isopentenyl diphosphate → 8 Diphosphate + Undecaprenyl diphosphate  (cytosol)
   Genes: ERR2230141.contigs.RAST.CDS.3676 or ERR2230141.contigs.RAST.CDS.2905

41. URFGTT, EC 2.1.1.-
   2-Octaprenyl-6-methoxy-1,4-benzoquinone + S-Adenosyl-L-methionine → 2-Octaprenyl-3-methyl-6-methoxy-1,4-benzoquinone + S-Adenosyl-L-homocysteine + H+  (cytosol)
   Genes: ERR2230141.contigs.RAST.CDS.3812

Genes: ERR2230141.contigs.RAST.CDS.2378, ERR2230141.contigs.RAST.CDS.907, ERR2230141.contigs.RAST.CDS.583, ERR2230141.contigs.RAST.CDS.2107, ERR2230141.contigs.RAST.CDS.1146, ERR2230141.contigs.RAST.CDS.1002, ERR2230141.contigs.RAST.CDS.3388, ERR2230141.contigs.RAST.CDS.2786, ERR2230141.contigs.RAST.CDS.1694, ERR2230141.contigs.RAST.CDS.3528, ERR2230141.contigs.RAST.CDS.1290, ERR2230141.contigs.RAST.CDS.1806, ERR2230141.contigs.RAST.CDS.2229, ERR2230141.contigs.RAST.CDS.526, ERR2230141.contigs.RAST.CDS.2783, ERR2230141.contigs.RAST.CDS.3529, ERR2230141.contigs.RAST.CDS.3525, ERR2230141.contigs.RAST.CDS.3527, ERR2230141.contigs.RAST.CDS.3524, ERR2230141.contigs.RAST.CDS.1776, ERR2230141.contigs.RAST.CDS.634, ERR2230141.contigs.RAST.CDS.3676, ERR2230141.contigs.RAST.CDS.2905, ERR2230141.contigs.RAST.CDS.3812